XMP biosynthesis via salvage pathway in Shimia haliotis

Class: Purine metabolism. Proteins placed by automatic annotation (unreviewed entries).

Sub-pathway: XMP from xanthine
Step 1 of 1: xanthine phosphoribosyltransferase (EC 2.4.2.22); hypoxanthine phosphoribosyltransferase (EC 2.4.2.8). Genes: gpt (SAMN04488036_101521, A0A1I4APT2)
  XMP + diphosphate = xanthine + 5-phospho-alpha-D-ribose 1-diphosphate [RHEA:10800]
  IMP + diphosphate = hypoxanthine + 5-phospho-alpha-D-ribose 1-diphosphate [RHEA:17973]
  GMP + diphosphate = guanine + 5-phospho-alpha-D-ribose 1-diphosphate [RHEA:25424]
